Organism: Lolium perenne
Source: MapMan bin assignment (PLAZA 5.0)

Photophosphorylation (245):
V3.Lp_chr1_0G10210, V3.Lp_chr1_0G10362, V3.Lp_chr1_0G11434, V3.Lp_chr1_0G12912, V3.Lp_chr1_0G14030, V3.Lp_chr1_0G14032, V3.Lp_chr1_0G14036, V3.Lp_chr1_0G14040, V3.Lp_chr1_0G14322, V3.Lp_chr1_0G14334, V3.Lp_chr1_0G15720, V3.Lp_chr1_0G16074, V3.Lp_chr1_0G1626, V3.Lp_chr1_0G1628, V3.Lp_chr1_0G17162, V3.Lp_chr1_0G17264, V3.Lp_chr1_0G17886, V3.Lp_chr1_0G18450, V3.Lp_chr1_0G18456, V3.Lp_chr1_0G18468, V3.Lp_chr1_0G19338, V3.Lp_chr1_0G19848, V3.Lp_chr1_0G688, V3.Lp_chr1_0G7426, V3.Lp_chr1_0G9420,
V3.Lp_chr2_0G10992, V3.Lp_chr2_0G10994, V3.Lp_chr2_0G10996, V3.Lp_chr2_0G11006, V3.Lp_chr2_0G11010, V3.Lp_chr2_0G11014, V3.Lp_chr2_0G11016, V3.Lp_chr2_0G11018, V3.Lp_chr2_0G11020, V3.Lp_chr2_0G11024, V3.Lp_chr2_0G11028, V3.Lp_chr2_0G11030, V3.Lp_chr2_0G11038, V3.Lp_chr2_0G11330, V3.Lp_chr2_0G11570, V3.Lp_chr2_0G12066, V3.Lp_chr2_0G12070, V3.Lp_chr2_0G12078, V3.Lp_chr2_0G12192, V3.Lp_chr2_0G13648, V3.Lp_chr2_0G13682, V3.Lp_chr2_0G14494, V3.Lp_chr2_0G1482, V3.Lp_chr2_0G16338, V3.Lp_chr2_0G16434,
V3.Lp_chr2_0G18088, V3.Lp_chr2_0G18498, V3.Lp_chr2_0G19586, V3.Lp_chr2_0G21582, V3.Lp_chr2_0G21926, V3.Lp_chr2_0G22126, V3.Lp_chr2_0G22508, V3.Lp_chr2_0G22912, V3.Lp_chr2_0G23918, V3.Lp_chr2_0G2856, V3.Lp_chr2_0G380, V3.Lp_chr2_0G5204, V3.Lp_chr2_0G6162, V3.Lp_chr2_0G6570, V3.Lp_chr2_0G6648, V3.Lp_chr2_0G6920, V3.Lp_chr2_0G6922, V3.Lp_chr2_0G7352, V3.Lp_chr2_0G7898, V3.Lp_chr2_0G8196, V3.Lp_chr2_0G8460, V3.Lp_chr2_0G8494, V3.Lp_chr3_0G11754, V3.Lp_chr3_0G12334, V3.Lp_chr3_0G13556,
V3.Lp_chr3_0G14686, V3.Lp_chr3_0G14708, V3.Lp_chr3_0G16028, V3.Lp_chr3_0G16128, V3.Lp_chr3_0G16308, V3.Lp_chr3_0G16682, V3.Lp_chr3_0G18594, V3.Lp_chr3_0G18814, V3.Lp_chr3_0G19620, V3.Lp_chr3_0G19978, V3.Lp_chr3_0G20158, V3.Lp_chr3_0G20522, V3.Lp_chr3_0G21280, V3.Lp_chr3_0G2292, V3.Lp_chr3_0G22972, V3.Lp_chr3_0G23938, V3.Lp_chr3_0G25124, V3.Lp_chr3_0G26002, V3.Lp_chr3_0G28, V3.Lp_chr3_0G40, V3.Lp_chr3_0G44, V3.Lp_chr3_0G46, V3.Lp_chr3_0G6074, V3.Lp_chr3_0G9204, V3.Lp_chr4_0G10682,
V3.Lp_chr4_0G10718, V3.Lp_chr4_0G11016, V3.Lp_chr4_0G14628, V3.Lp_chr4_0G16104, V3.Lp_chr4_0G16708, V3.Lp_chr4_0G1854, V3.Lp_chr4_0G18770, V3.Lp_chr4_0G19190, V3.Lp_chr4_0G19286, V3.Lp_chr4_0G19398, V3.Lp_chr4_0G20068, V3.Lp_chr4_0G20296, V3.Lp_chr4_0G20580, V3.Lp_chr4_0G21010, V3.Lp_chr4_0G21816, V3.Lp_chr4_0G23196, V3.Lp_chr4_0G25712, V3.Lp_chr4_0G26046, V3.Lp_chr4_0G27232, V3.Lp_chr4_0G27618, V3.Lp_chr4_0G29148, V3.Lp_chr4_0G382, V3.Lp_chr4_0G4456, V3.Lp_chr4_0G4724, V3.Lp_chr4_0G4844,
V3.Lp_chr4_0G4874, V3.Lp_chr4_0G5094, V3.Lp_chr4_0G5468, V3.Lp_chr4_0G7610, V3.Lp_chr4_0G8060, V3.Lp_chr4_0G8574, V3.Lp_chr5_0G10960, V3.Lp_chr5_0G10978, V3.Lp_chr5_0G12658, V3.Lp_chr5_0G12682, V3.Lp_chr5_0G13614, V3.Lp_chr5_0G14084, V3.Lp_chr5_0G14344, V3.Lp_chr5_0G14606, V3.Lp_chr5_0G15204, V3.Lp_chr5_0G15630, V3.Lp_chr5_0G15798, V3.Lp_chr5_0G18156, V3.Lp_chr5_0G2960, V3.Lp_chr5_0G2962, V3.Lp_chr5_0G3216, V3.Lp_chr5_0G3220, V3.Lp_chr5_0G3224, V3.Lp_chr5_0G3268, V3.Lp_chr5_0G3476,
V3.Lp_chr5_0G5568, V3.Lp_chr5_0G5754, V3.Lp_chr5_0G5798, V3.Lp_chr5_0G6650, V3.Lp_chr5_0G6656, V3.Lp_chr5_0G8044, V3.Lp_chr5_0G9672, V3.Lp_chr6_0G108, V3.Lp_chr6_0G11058, V3.Lp_chr6_0G1432, V3.Lp_chr6_0G15306, V3.Lp_chr6_0G15816, V3.Lp_chr6_0G16088, V3.Lp_chr6_0G16140, V3.Lp_chr6_0G16760, V3.Lp_chr6_0G2262, V3.Lp_chr6_0G2868, V3.Lp_chr6_0G300, V3.Lp_chr6_0G5006, V3.Lp_chr6_0G5310, V3.Lp_chr6_0G5682, V3.Lp_chr6_0G5684, V3.Lp_chr6_0G5686, V3.Lp_chr6_0G5688, V3.Lp_chr6_0G5942,
V3.Lp_chr6_0G6264, V3.Lp_chr6_0G7022, V3.Lp_chr6_0G7338, V3.Lp_chr6_0G8288, V3.Lp_chr6_0G8956, V3.Lp_chr6_0G9604, V3.Lp_chr6_0G9962, V3.Lp_chr6_0G9980, V3.Lp_chr7_0.1G10402, V3.Lp_chr7_0.1G10408, V3.Lp_chr7_0.1G10436, V3.Lp_chr7_0.1G11392, V3.Lp_chr7_0.1G1190, V3.Lp_chr7_0.1G1210, V3.Lp_chr7_0.1G1214, V3.Lp_chr7_0.1G1216, V3.Lp_chr7_0.1G1218, V3.Lp_chr7_0.1G1230, V3.Lp_chr7_0.1G1238, V3.Lp_chr7_0.1G1240, V3.Lp_chr7_0.1G1242, V3.Lp_chr7_0.1G12432, V3.Lp_chr7_0.1G12582, V3.Lp_chr7_0.1G142, V3.Lp_chr7_0.1G22,
V3.Lp_chr7_0.1G2352, V3.Lp_chr7_0.1G2532, V3.Lp_chr7_0.1G2534, V3.Lp_chr7_0.1G2758, V3.Lp_chr7_0.1G276, V3.Lp_chr7_0.1G3126, V3.Lp_chr7_0.1G4504, V3.Lp_chr7_0.1G4512, V3.Lp_chr7_0.1G4514, V3.Lp_chr7_0.1G4518, V3.Lp_chr7_0.1G4838, V3.Lp_chr7_0.1G5206, V3.Lp_chr7_0.1G5550, V3.Lp_chr7_0.1G5570, V3.Lp_chr7_0.1G5960, V3.Lp_chr7_0.1G6096, V3.Lp_chr7_0.1G6342, V3.Lp_chr7_0.1G6918, V3.Lp_chr7_0.1G7194, V3.Lp_chr7_0.1G7370, V3.Lp_chr7_0.1G7666, V3.Lp_chr7_0.1G8060, V3.Lp_chr7_0.1G8062, V3.Lp_chr7_0.1G8386, V3.Lp_chr7_0.1G8390,
V3.Lp_chr7_0.1G8634, V3.Lp_scaffold_1953G2, V3.Lp_scaffold_4559G12, V3.Lp_scaffold_4559G14, V3.Lp_scaffold_4559G16, V3.Lp_scaffold_4559G18, V3.Lp_scaffold_4680G12, V3.Lp_scaffold_4680G16, V3.Lp_scaffold_4807G10, V3.Lp_scaffold_4807G12, V3.Lp_scaffold_4807G8, V3.Lp_scaffold_5331G2, V3.Lp_scaffold_5331G36, V3.Lp_scaffold_5331G4, V3.Lp_scaffold_5331G6, V3.Lp_scaffold_891G10, V3.Lp_scaffold_891G12, V3.Lp_scaffold_891G44, V3.Lp_scaffold_891G6, V3.Lp_scaffold_891G8

Calvin cycle (42):
V3.Lp_chr2_0G21852, V3.Lp_chr7_0.1G1752, V3.Lp_chr4_0G23726, V3.Lp_chr2_0G864, V3.Lp_chr2_0G1194, V3.Lp_scaffold_5762G2, V3.Lp_chr2_0G1456, V3.Lp_chr6_0G17700, V3.Lp_chr4_0G12016, V3.Lp_chr3_0G20898, V3.Lp_chr5_0G12674, V3.Lp_chr4_0G27322, V3.Lp_chr2_0G1426, V3.Lp_chr4_0G13428, V3.Lp_chr6_0G13972, V3.Lp_chr7_0.1G276, V3.Lp_chr4_0G22586, V3.Lp_chr5_0G15798, V3.Lp_chr7_0.1G8434, V3.Lp_chr1_0G6608, V3.Lp_chr4_0G3090, V3.Lp_chr2_0G16338, V3.Lp_chr2_0G1430, V3.Lp_chr7_0.1G4704, V3.Lp_chr7_0.1G5712,
V3.Lp_chr1_0G11370, V3.Lp_chr2_0G1436, V3.Lp_chr7_0.1G8574, V3.Lp_chr5_0G6582, V3.Lp_chr5_0G13518, V3.Lp_chr3_0G6030, V3.Lp_chr1_0G7766, V3.Lp_chr4_0G27882, V3.Lp_chr2_0G11082, V3.Lp_chr1_0G16658, V3.Lp_chr4_0G13426, V3.Lp_chr2_0G1482, V3.Lp_chr2_0G6468, V3.Lp_chr2_0G838, V3.Lp_chr6_0G108, V3.Lp_chr7_0.1G632, V3.Lp_chr4_0G13160

Photorespiration (25):
V3.Lp_chr1_0G11974, V3.Lp_chr1_0G11978, V3.Lp_chr1_0G4382, V3.Lp_chr2_0G11950, V3.Lp_chr2_0G12664, V3.Lp_chr2_0G17308, V3.Lp_chr2_0G1800, V3.Lp_chr2_0G1812, V3.Lp_chr2_0G1820, V3.Lp_chr2_0G1822, V3.Lp_chr2_0G1858, V3.Lp_chr2_0G21412, V3.Lp_chr2_0G21474, V3.Lp_chr3_0G11566, V3.Lp_chr3_0G14874, V3.Lp_chr3_0G15740, V3.Lp_chr3_0G20702, V3.Lp_chr3_0G24862, V3.Lp_chr3_0G6708, V3.Lp_chr4_0G16226, V3.Lp_chr4_0G4234, V3.Lp_chr4_0G5864, V3.Lp_chr5_0G10398, V3.Lp_chr6_0G9408, V3.Lp_chr7_0.1G3572

CAM/C4 (15):
V3.Lp_chr1_0G8562, V3.Lp_chr2_0G17896, V3.Lp_chr2_0G18842, V3.Lp_chr3_0G16884, V3.Lp_chr3_0G3534, V3.Lp_chr3_0G7684, V3.Lp_chr5_0G11222, V3.Lp_chr6_0G10372, V3.Lp_chr6_0G10378, V3.Lp_chr6_0G10416, V3.Lp_chr6_0G19978, V3.Lp_chr6_0G19984, V3.Lp_chr6_0G20008, V3.Lp_chr6_0G7824, V3.Lp_chr7_0.1G8696

Carbon dioxide-bicarbonate interconversion (10):
V3.Lp_chr5_0G14186 V3.Lp_chr3_0G13726 V3.Lp_chr3_0G13730 V3.Lp_chr4_0G12522 V3.Lp_chr5_0G14588 V3.Lp_chr7_0.1G5116 V3.Lp_chr1_0G19964 V3.Lp_chr7_0.1G5114 V3.Lp_chr7_0.1G12276 V3.Lp_chr3_0G13728

MapMan bin: Photosynthesis
Identifier: 1
Child terms with annotated genes: Photosynthesis > photophosphorylation (245); Photosynthesis > calvin cycle (42); Photosynthesis > photorespiration (25); Photosynthesis > CAM/C4 photosynthesis (15); Photosynthesis > carbon dioxide-bicarbonate interconversion (10)
